One subsystem of Gut microbiome atlas model msp_0460, a genome-scale metabolic model of unclassified Bacteroides (metagenomic species pangenome msp_0460): 3 reactions.
The model file names no subsystems; reactions are grouped by the subsystem or pathway that their identifiers have in BiGG, VMH, KEGG or MetaCyc, so a group may be only a fragment of its pathway.

reaction | equation | compartment | EC | gene rule | PMID
rxn07573 | NADPH + H+ + 3-Oxostearoyl-CoA → NADP + 3-Hydroxystearoyl-CoA | cytosol | 1.1.1.- | - | -
rxn07725 | H2O + (2E,6Z,9Z,12Z,15Z,18Z,21Z)-Tetracosahepta-2,6,9,12,15,18,21-enoyl- CoA → (6Z,9Z,12Z,15Z,18Z,21Z)-3-Hydroxytetracosahexa-6,9,12,15,18,21- enoyl-CoA | cytosol | 4.2.1.- | - | -
rxn07741 | H2O + (2E,6Z,9Z,12Z,15Z,18Z)-Tetracosahexa-2,6,9,12,15,18-enoyl-CoA → (6Z,9Z,12Z,15Z,18Z)-3-Hydroxytetracosapenta-6,9,12,15,18-enoyl-CoA | cytosol | 4.2.1.- | - | -

Subsystem: Biosynthesis of unsaturated fatty acids